Nucleotide Salvage Pathway in Acetobacter pasteurianus subsp ascendens LMG 1590
Subsystem of EMBL GEMs Acetobacter pasteurianus subsp ascendens LMG 1590, a genome-scale metabolic model of Acetobacter pasteurianus subsp ascendens LMG 1590. It holds 59 reactions and 29 genes.
The model file names no subsystems; reactions are grouped by the subsystem or pathway that their identifiers have in BiGG, VMH, KEGG or MetaCyc, so a group may be only a fragment of its pathway.

1. Adenosine deaminase (ADA), EC 3.5.4.4
   Adenosine + H+ + H2O -> Inosine + Ammonium  (cytosol)
   Genes: WP_070323128.1

2. Insosine kinase (INSK), EC 2.7.1.73
   ATP + Inosine -> ADP + H+ + IMP  (cytosol)

3. Adenylate kinase (ADK1), EC 2.7.4.3
   AMP + ATP <-> 2 ADP  (cytosol)
   Genes: WP_019090054.1

4. Adentylate kinase (GTP) (ADK3), EC 2.7.4.4
   AMP + GTP <-> ADP + GDP  (cytosol)
   Genes: WP_019090054.1

5. Adenosine kinase (ADNK1), EC 2.7.1.74
   Adenosine + ATP -> ADP + AMP + H+  (cytosol)
   Genes: WP_019090054.1 or WP_070323997.1

6. ADPribose diphosphatase (ADPRDP), EC 3.6.1.13
   ADPribose + H2O -> AMP + 2 H+ + Alpha-D-Ribose 5-phosphate  (cytosol)
   Genes: WP_044582932.1 or WP_070323931.1

7. ATP amine hydrolysis (spontaneous) (ATPHs), EC 3.5.4.18
   ATP + H+ + H2O -> ITP + Ammonium  (cytosol)
   Genes: none (spontaneous)

8. Adentylate kinase (ITP) (ADK4)
   AMP + ITP <-> ADP + IDP  (cytosol)
   Genes: WP_019090054.1

9. Nucleoside triphosphate pyrophosphorylase (itp) (NTPP9), EC 3.6.1.8
   H2O + ITP -> H+ + IMP + Diphosphate  (cytosol)
   Genes: WP_070323970.1

10. Cytosine deaminase (CSND), EC 3.5.4.1
   Cytosine + H+ + H2O -> Ammonium + Uracil  (cytosol)
   Genes: WP_070324021.1

11. Uracil phosphoribosyltransferase (UPPRT), EC 2.4.2.9
   5-Phospho-alpha-D-ribose 1-diphosphate + Uracil -> Diphosphate + UMP  (cytosol)
   Genes: upp [WP_019088284_1]

12. UMP kinase (UMPK), EC 2.7.4.4
   ATP + UMP <-> ADP + UDP  (cytosol)
   Genes: pyrH [WP_003622547_1] or WP_070323967.1

13. Cytidylate kinase (CMP) (CYTK1), EC 2.7.4.25
   ATP + CMP <-> ADP + CDP  (cytosol)
   Genes: WP_070323967.1

14. Nucleoside-diphosphate kinase (ATP:CDP) (NDPK3), EC 2.7.4.6
   ATP + CDP <-> ADP + CTP  (cytosol)
   Genes: WP_019090054.1 or WP_026019373.1

15. Nucleoside triphosphate pyrophosphorylase (ctp) (NTPP4), EC 3.6.1.8
   CTP + H2O -> CMP + H+ + Diphosphate  (cytosol)
   Genes: WP_070323369.1 or WP_070323792.1

16. Ribonucleoside-triphosphate reductase (CTP) (flavodoxin) (RNTR3c)
   CTP + Flavodoxin (reduced) - obsolete -> DCTP + H2O + Flavodoxin (oxidized) - obsolete  (cytosol)

17. DCTP deaminase (DCTPD), EC 3.5.4.13
   DCTP + H+ + H2O -> DUTP + Ammonium  (cytosol)
   Genes: dcd [WP_012812446_1]

18. DUTP diphosphatase (DUTPDP), EC 3.6.1.23
   DUTP + H2O -> DUMP + H+ + Diphosphate  (cytosol)
   Genes: WP_070323038.1

19. Thymidylate synthase (TMDS), EC 2.1.1.45
   DUMP + 5,10-Methylenetetrahydrofolate -> 7,8-Dihydrofolate + DTMP  (cytosol)
   Genes: WP_070322819.1

20. DTMP kinase (DTMPK), EC 2.7.4.9
   ATP + DTMP <-> ADP + DTDP  (cytosol)
   Genes: WP_070322982.1

21. Nucleoside-diphosphate kinase (ATP:dTDP) (NDPK4), EC 2.7.4.6
   ATP + DTDP <-> ADP + DTTP  (cytosol)
   Genes: WP_019090054.1 or WP_026019373.1

22. Nucleoside triphosphate pyrophosphorylase (dttp) (NTPP7), EC 3.6.1.19
   DTTP + H2O -> DTMP + H+ + Diphosphate  (cytosol)
   Genes: WP_070323792.1

23. Nucleoside-diphosphate kinase (ATP:dUDP) (NDPK6), EC 2.7.4.6
   ATP + DUDP <-> ADP + DUTP  (cytosol)
   Genes: WP_019090054.1 or WP_026019373.1

24. Nucleoside-diphosphate kinase (ATP:dCDP) (NDPK7), EC 2.7.4.6
   ATP + DCDP <-> ADP + DCTP  (cytosol)
   Genes: WP_019090054.1 or WP_026019373.1

25. Nucleoside triphosphate pyrophosphorylase (dctp) (NTPP3), EC 3.6.1.65
   DCTP + H2O -> DCMP + H+ + Diphosphate  (cytosol)
   Genes: WP_070323369.1 or WP_070323792.1

26. Cytidylate kinase (dCMP) (CYTK2), EC 2.7.4.25
   ATP + DCMP <-> ADP + DCDP  (cytosol)
   Genes: WP_070323967.1

27. Ribonucleoside-diphosphate reductase (CDP) (RNDR3), EC 1.17.4.1
   CDP + Reduced thioredoxin -> DCDP + H2O + Oxidized thioredoxin  (cytosol)
   Genes: WP_019089112.1

28. Deoxyadenosine deaminase (DADA), EC 3.5.4.4
   Deoxyadenosine + H+ + H2O -> Deoxyinosine + Ammonium  (cytosol)
   Genes: WP_070323128.1

29. Purine-nucleoside phosphorylase (Deoxyinosine) (PUNP6), EC 2.4.2.4
   Deoxyinosine + Phosphate <-> 2-Deoxy-D-ribose 1-phosphate + Hypoxanthine  (cytosol)

30. Purine-nucleoside phosphorylase (Deoxyadenosine) (PUNP2), EC 2.4.2.1
   Deoxyadenosine + Phosphate <-> 2-Deoxy-D-ribose 1-phosphate + Adenine  (cytosol)

31. Adenine deaminase (ADD), EC 3.5.4.2
   Adenine + H+ + H2O -> Hypoxanthine + Ammonium  (cytosol)

32. Hypoxanthine dehydrogenase (HXAND), EC 1.17.1.4
   H2O + Hypoxanthine + NAD+ -> H+ + NADH + Xanthine  (cytosol)
   Genes: WP_070322919.1 or WP_070324103.1 or WP_070324107.1 or (WP_070323072.1 and WP_070323073.1)

33. Xanthine dehydrogenase (XAND), EC 1.17.1.4
   H2O + NAD+ + Xanthine -> H+ + NADH + Urate  (cytosol)
   Genes: WP_070322919.1 or WP_070324103.1 or WP_070324107.1 or (WP_070323072.1 and WP_070323073.1)

34. Xanthine phosphoribosyltransferase (XPPT), EC 2.4.2.8
   5-Phospho-alpha-D-ribose 1-diphosphate + Xanthine -> Diphosphate + Xanthosine 5'-phosphate  (cytosol)
   Genes: WP_019088287.1

35. Hypoxanthine phosphoribosyltransferase (Hypoxanthine) (HXPRT), EC 2.4.2.8
   Hypoxanthine + 5-Phospho-alpha-D-ribose 1-diphosphate -> IMP + Diphosphate  (cytosol)
   Genes: WP_019088287.1

36. Adenine phosphoribosyltransferase (ADPT), EC 2.4.2.8
   Adenine + 5-Phospho-alpha-D-ribose 1-diphosphate -> AMP + Diphosphate  (cytosol)
   Genes: FCN51_RS18730 [WP_003629841_1]

37. Guanosine kinase (GSNK), EC 2.7.1.73
   ATP + Guanosine -> ADP + GMP + H+  (cytosol)

38. Guanylate kinase (GMP:ATP) (GK1), EC 2.7.4.8
   ATP + GMP <-> ADP + GDP  (cytosol)
   Genes: WP_070322730.1

39. GTP amine hydrolysis (spontaneous) (GTPHs)
   GTP + H+ + H2O -> Ammonium + XTP  (cytosol)
   Genes: none (spontaneous)

40. Nucleoside triphosphate pyrophosphorylase (xtp) (NTPP11), EC 3.6.1.66
   H2O + XTP -> H+ + Diphosphate + Xanthosine 5'-phosphate  (cytosol)
   Genes: WP_070323970.1

41. Guanine deaminase (GUAD), EC 3.5.4.3
   Guanine + H+ + H2O -> Ammonium + Xanthine  (cytosol)
   Genes: WP_070323077.1

42. Guanine phosphoribosyltransferase (GUAPRT), EC 2.4.2.8
   Guanine + 5-Phospho-alpha-D-ribose 1-diphosphate -> GMP + Diphosphate  (cytosol)
   Genes: FCN51_RS18730 [WP_003629841_1] or WP_019088287.1

43. Nucleoside-diphosphate kinase (ATP:GDP) (NDPK1), EC 2.7.4.6
   ATP + GDP <-> ADP + GTP  (cytosol)
   Genes: WP_019090054.1 or WP_026019373.1

44. Nucleoside-diphosphate kinase (ATP:UDP) (NDPK2), EC 2.7.4.6
   ATP + UDP <-> ADP + UTP  (cytosol)
   Genes: WP_019090054.1 or WP_026019373.1

45. Nucleoside triphosphate pyrophosphorylase (utp) (NTPP8), EC 3.6.1.8
   H2O + UTP -> H+ + Diphosphate + UMP  (cytosol)
   Genes: WP_070323792.1

46. Nicotinate-nucleotide adenylyltransferase (NNATr), EC 2.7.7.18
   ATP + H+ + Nicotinate D-ribonucleotide <-> Deamino-NAD+ + Diphosphate  (cytosol)
   Genes: WP_070323696.1

47. Nucleoside triphosphate pyrophosphorylase (gtp) (NTPP2), EC 3.6.1.8
   GTP + H2O -> GMP + H+ + Diphosphate  (cytosol)
   Genes: WP_070323369.1 or WP_070323792.1

48. Nucleoside triphosphate pyrophosphorylase (atp) (NTPP6), EC 3.6.1.8
   ATP + H2O -> AMP + H+ + Diphosphate  (cytosol)
   Genes: WP_070323792.1

49. Ribonucleoside-diphosphate reductase (ADP) (RNDR1), EC 1.17.4.1
   ADP + Reduced thioredoxin -> DADP + H2O + Oxidized thioredoxin  (cytosol)
   Genes: WP_019089112.1

50. Deoxyadenylate kinase (DADK), EC 2.7.4.3
   ATP + DAMP <-> ADP + DADP  (cytosol)
   Genes: WP_019090054.1

51. Nucleoside-diphosphate kinase (ATP:dADP) (NDPK8), EC 2.7.4.6
   ATP + DADP <-> ADP + DATP  (cytosol)
   Genes: WP_019090054.1 or WP_026019373.1

52. Nucleoside triphosphate pyrophosphorylase (datp) (NTPP5), EC 3.6.1.19
   DATP + H2O -> DAMP + H+ + Diphosphate  (cytosol)
   Genes: WP_070323792.1

53. Ribonucleoside-diphosphate reductase (GDP) (RNDR2), EC 1.17.4.1
   GDP + Reduced thioredoxin -> DGDP + H2O + Oxidized thioredoxin  (cytosol)
   Genes: WP_019089112.1

54. Deoxyguanylate kinase (dGMP:ATP) (DGK1), EC 2.7.4.8
   ATP + DGMP <-> ADP + DGDP  (cytosol)
   Genes: WP_070322730.1

55. Nucleoside-diphosphate kinase (ATP:dGDP) (NDPK5), EC 2.7.4.6
   ATP + DGDP <-> ADP + DGTP  (cytosol)
   Genes: WP_019090054.1 or WP_026019373.1

56. Nucleoside triphosphate pyrophosphorylase (dgtp) (NTPP1), EC 3.6.1.19
   DGTP + H2O -> DGMP + H+ + Diphosphate  (cytosol)
   Genes: WP_070323369.1 or WP_070323792.1

57. Nucleoside triphosphate tripolyhydrolase (NTPTP1), EC 3.1.5.1
   DGTP + H2O -> Deoxyguanosine + Inorganic triphosphate  (cytosol)
   Genes: WP_082246801.1

58. Ribonucleoside-diphosphate reductase (UDP) (RNDR4), EC 1.17.4.1
   Reduced thioredoxin + UDP -> DUDP + H2O + Oxidized thioredoxin  (cytosol)
   Genes: WP_019089112.1

59. Ribonucleoside-triphosphate reductase (ATP) (flavodoxin) (RNTR1c2)
   ATP + 2 Flavodoxin reduced + 2 H+ -> DATP + 2 Flavodoxin semi oxidized + H2O  (cytosol)

Genes: WP_070323128.1, WP_019090054.1, WP_070323997.1, WP_044582932.1, WP_070323931.1, FCN51_RS18730, WP_070324021.1, WP_070323967.1, dcd, WP_070322730.1, WP_070322982.1, WP_070323038.1, WP_070323077.1, WP_019088287.1, WP_070322919.1, WP_070324103.1, WP_070324107.1, WP_070323072.1, WP_070323073.1, WP_026019373.1, WP_070323696.1, WP_070323369.1, WP_070323792.1, WP_070323970.1, WP_082246801.1, WP_019089112.1, WP_070322819.1, pyrH, upp